Streptomycin biosynthesis - Thalassospira lucentensis
KEGG pathway tlu00521
Organism: Thalassospira lucentensis (Prokaryotes > Bacteria > Alphaproteobacteria > Thalassospira)
Projected from a reference pathway through KEGG orthologs, so not all of it need apply to this organism.
Class: Metabolism > Biosynthesis of other secondary metabolites

[dTDP-L-Rha biosynthesis, Glc-1P => dTDP-L-Rha (module M00793, complete in this genome)]
1. D-Glucose 1-phosphate => dTDP-glucose. dTTP + D-Glucose 1-phosphate <=> Diphosphate + dTDP-glucose (R02328, EC 2.7.7.24). Catalysed by glucose-1-phosphate thymidylyltransferase: rfbA (R1T41_21415).
2. dTDP-glucose => dTDP-4-oxo-6-deoxy-D-glucose. dTDP-glucose <=> dTDP-4-oxo-6-deoxy-D-glucose + H2O (R06513, EC 4.2.1.46). Catalysed by dTDP-glucose 4,6-dehydratase: rfbB (R1T41_16855), rfbB (R1T41_21425).
3. dTDP-4-oxo-6-deoxy-D-glucose <=> dTDP-4-dehydro-beta-L-rhamnose (R06514, EC 5.1.3.13). Catalysed by dTDP-4-dehydrorhamnose 3,5-epimerase: rfbC (R1T41_17190), rfbC (R1T41_21410).
4. dTDP-4-dehydro-beta-L-rhamnose => dTDP-L-rhamnose. dTDP-L-rhamnose + NADP+ <=> dTDP-4-dehydro-beta-L-rhamnose + NADPH + H+ (R02777, EC 1.1.1.133). Catalysed by dTDP-4-dehydrorhamnose reductase: rfbD (R1T41_21420).

[Further reactions]
* 1D-myo-Inositol 3-phosphate => myo-Inositol. 1D-myo-Inositol 3-phosphate + H2O <=> myo-Inositol + Orthophosphate (R01187, EC 3.1.3.25). Catalysed by myo-inositol-1(or 4)-monophosphatase: R1T41_13245, R1T41_15590.
* myo-Inositol => 2,4,6/3,5-Pentahydroxycyclohexanone. myo-Inositol + NAD+ <=> 2,4,6/3,5-Pentahydroxycyclohexanone + NADH + H+ (R01183, EC 1.1.1.18). Catalysed by myo-inositol 2-dehydrogenase / D-chiro-inositol 1-dehydrogenase: iolG (R1T41_01665).
* D-Glucose => D-Glucose 6-phosphate. ATP + D-Glucose <=> ADP + D-Glucose 6-phosphate (R00299, EC 2.7.1.2). Catalysed by glucokinase: glk (R1T41_14330).

[Modules complete in this genome]
* dTDP-L-Rha biosynthesis, Glc-1P => dTDP-L-Rha (M00793)
